Organism: Zostera marina
Source: MapMan bin assignment (PLAZA 5.0)

Genes assigned to this bin (2):
- Zosma05g29770
- Zosma03g17860

MapMan bin: Protein biosynthesis > organelle machinery > mitochondrial ribosome > small ribosomal subunit proteome > component mtRPS21 or psRPS21
Identifier: 17.7.1.2.18
Parent bin: Protein biosynthesis > organelle machinery > mitochondrial ribosome > small ribosomal subunit proteome
